Lipoarabinomannan (LAM) biosynthesis - Mycobacterium malmoense
KEGG pathway mmam00571
Organism: Mycobacterium malmoense (Prokaryotes > Bacteria > Actinomycetota > Mycobacterium)
Projected from a reference pathway through KEGG orthologs, so not all of it need apply to this organism.
Class: Metabolism > Glycan biosynthesis and metabolism

[Reactions]
Tetraacylated phosphatidyl-myo-inositol dimannoside => Tetraacylated phosphatidyl-myo-inositol trimannoside. GDP-D-mannose + Tetraacylated phosphatidyl-myo-inositol dimannoside <=> GDP + Tetraacylated phosphatidyl-myo-inositol trimannoside (R11995, EC 2.4.1.-). Catalysed by alpha-1,6-mannosyltransferase: K3U93_15085.
beta-D-Mannosylphosphodecaprenol + Triacylated phosphatidyl-myo-inositol tetramannoside => Triacylated phosphatidyl-myo-inositol pentamannoside. beta-D-Mannosylphosphodecaprenol + Triacylated phosphatidyl-myo-inositol tetramannoside <=> Decaprenol phosphate + Triacylated phosphatidyl-myo-inositol pentamannoside (R11997, EC 2.4.1.-). Catalysed by alpha-1,2-mannosyltransferase: K3U93_18590, K3U93_10690.
beta-D-Mannosylphosphodecaprenol + Tetraacylated phosphatidyl-myo-inositol tetramannoside => Tetraacylated phosphatidyl-myo-inositol pentamannoside. beta-D-Mannosylphosphodecaprenol + Tetraacylated phosphatidyl-myo-inositol tetramannoside <=> Decaprenol phosphate + Tetraacylated phosphatidyl-myo-inositol pentamannoside (R11998, EC 2.4.1.-). Catalysed by alpha-1,2-mannosyltransferase: K3U93_18590, K3U93_10690.
GDP-D-mannose + 1-Phosphatidyl-D-myo-inositol => Phosphatidyl-myo-inositol monomannoside. GDP-D-mannose + 1-Phosphatidyl-D-myo-inositol <=> GDP + Phosphatidyl-myo-inositol monomannoside (R12038, EC 2.4.1.345). Catalysed by phosphatidyl-myo-inositol alpha-mannosyltransferase: K3U93_09505.
Phosphatidyl-myo-inositol monomannoside => Triacylated phosphatidyl-myo-inositol monomannoside. Acyl-CoA + Phosphatidyl-myo-inositol monomannoside <=> CoA + Triacylated phosphatidyl-myo-inositol monomannoside (R12039, EC 2.3.1.265). Catalysed by phosphatidylinositol dimannoside acyltransferase: K3U93_09500.
Triacylated phosphatidyl-myo-inositol monomannoside => Triacylated phosphatidyl-myo-inositol dimannoside. GDP-D-mannose + Triacylated phosphatidyl-myo-inositol monomannoside <=> GDP + Triacylated phosphatidyl-myo-inositol dimannoside (R12041, EC 2.4.1.346). Catalysed by phosphatidyl-myo-inositol dimannoside synthase: pimB (K3U93_14505).
Triacylated phosphatidyl-myo-inositol dimannoside => Triacylated phosphatidyl-myo-inositol trimannoside. GDP-D-mannose + Triacylated phosphatidyl-myo-inositol dimannoside <=> GDP + Triacylated phosphatidyl-myo-inositol trimannoside (R11994, EC 2.4.1.-). Catalysed by alpha-1,6-mannosyltransferase: K3U93_15085.
Phosphatidyl-myo-inositol monomannoside => Phosphatidyl-myo-inositol dimannoside. GDP-D-mannose + Phosphatidyl-myo-inositol monomannoside <=> GDP + Phosphatidyl-myo-inositol dimannoside (R12040, EC 2.4.1.346). Catalysed by phosphatidyl-myo-inositol dimannoside synthase: pimB.
Phosphatidyl-myo-inositol dimannoside => Triacylated phosphatidyl-myo-inositol dimannoside. Acyl-CoA + Phosphatidyl-myo-inositol dimannoside <=> CoA + Triacylated phosphatidyl-myo-inositol dimannoside (R12042, EC 2.3.1.265). Catalysed by phosphatidylinositol dimannoside acyltransferase: K3U93_09500.

[Other genes on the map]
K3U93_02585: glycosyltransferase family 39 protein [K14340; EC 2.4.1.-]
K3U93_11265: hypothetical protein [K14340; EC 2.4.1.-]
K3U93_14340: alpha-(1->6)-mannopyranosyltransferase A [K14337; EC 2.4.1.-]
mptB (K3U93_10300): polyprenol phosphomannose-dependent alpha 1,6 mannosyltransferase MptB [K14339; EC 2.4.1.-]
K3U93_14370: glycosyltransferase 87 family protein [K13671; EC 2.4.1.-]
K3U93_24035: arabinosyltransferase domain-containing protein [K11387; EC 2.4.2.-]
K3U93_24135: hypothetical protein [K13687; EC 2.4.2.-]
aftC (K3U93_09070): arabinofuranan 3-O-arabinosyltransferase [K16647; EC 2.4.2.47]
K3U93_02185: alpha-(1->3)-arabinofuranosyltransferase [K16648; EC 2.4.2.-]
K3U93_20680: hypothetical protein [K23176]
